Metabolism of xenobiotics by cytochrome P450 - Limulus polyphemus (Atlantic horseshoe crab)
KEGG pathway lpol00980
Organism: Limulus polyphemus (Atlantic horseshoe crab) (Eukaryotes > Animals > other Arthropods > Chelicerates)
Projected from a reference pathway through KEGG orthologs, so not all of it need apply to this organism.
Class: Metabolism > Xenobiotics biodegradation and metabolism

[Reactions]
- (1R,2S)-Naphthalene 1,2-oxide => (1R)-Hydroxy-(2R)-glutathionyl-1,2-dihydronaphthalene. (1R,2S)-Naphthalene 1,2-oxide + Glutathione <=> (1R)-Hydroxy-(2R)-glutathionyl-1,2-dihydronaphthalene (R07002, EC 2.5.1.18). Catalysed by glutathione S-transferase: 106457591, 106458022, 106462306, 106462310, 106464115, 106465106, 106468488, 106468951, 106468984, 106470000, 106470299, 106470701, 106473357, 106474235, 106474236, 106474464, 106478072; glutathione S-transferase kappa 1: 106463766.
- (1R,2S)-Naphthalene 1,2-oxide => 1,2-Dihydronaphthalene-1,2-diol. (1R,2S)-Naphthalene 1,2-oxide + H2O <=> 1,2-Dihydronaphthalene-1,2-diol (R07013, EC 3.3.2.9). Catalysed by microsomal epoxide hydrolase: 106458781, 106473233, 106477280.
- (1S,2R)-Naphthalene 1,2-oxide => (1R)-Glutathionyl-(2R)-hydroxy-1,2-dihydronaphthalene. (1S,2R)-Naphthalene 1,2-oxide + Glutathione <=> (1R)-Glutathionyl-(2R)-hydroxy-1,2-dihydronaphthalene (R07003, EC 2.5.1.18). Catalysed by glutathione S-transferase: 106457591, 106458022, 106462306, 106462310, 106464115, 106465106, 106468488, 106468951, 106468984, 106470000, 106470299, 106470701, 106473357, 106474235, 106474236, 106474464, 106478072; glutathione S-transferase kappa 1: 106463766.
- (1S,2R)-Naphthalene 1,2-oxide => (1S)-Hydroxy-(2S)-glutathionyl-1,2-dihydronaphthalene. (1S,2R)-Naphthalene 1,2-oxide + Glutathione <=> (1S)-Hydroxy-(2S)-glutathionyl-1,2-dihydronaphthalene (R07004, EC 2.5.1.18). Catalysed by glutathione S-transferase: 106457591, 106458022, 106462306, 106462310, 106464115, 106465106, 106468488, 106468951, 106468984, 106470000, 106470299, 106470701, 106473357, 106474235, 106474236, 106474464, 106478072; glutathione S-transferase kappa 1: 106463766.
- (1S,2R)-Naphthalene 1,2-oxide => 1,2-Dihydronaphthalene-1,2-diol. (1S,2R)-Naphthalene 1,2-oxide + H2O <=> 1,2-Dihydronaphthalene-1,2-diol (R07014, EC 3.3.2.9). Catalysed by microsomal epoxide hydrolase: 106458781, 106473233, 106477280.
- 1-Nitronaphthalene-7,8-oxide => 1-Nitro-7-hydroxy-8-glutathionyl-7,8-dihydronaphthalene. 1-Nitronaphthalene-7,8-oxide + Glutathione <=> 1-Nitro-7-hydroxy-8-glutathionyl-7,8-dihydronaphthalene (R07023, EC 2.5.1.18). Catalysed by glutathione S-transferase: 106457591, 106458022, 106462306, 106462310, 106464115, 106465106, 106468488, 106468951, 106468984, 106470000, 106470299, 106470701, 106473357, 106474235, 106474236, 106474464, 106478072; glutathione S-transferase kappa 1: 106463766.
- 1-Nitronaphthalene-7,8-oxide => 1-Nitro-7-glutathionyl-8-hydroxy-7,8-dihydronaphthalene. 1-Nitronaphthalene-7,8-oxide + Glutathione <=> 1-Nitro-7-glutathionyl-8-hydroxy-7,8-dihydronaphthalene (R07024, EC 2.5.1.18). Catalysed by glutathione S-transferase: 106457591, 106458022, 106462306, 106462310, 106464115, 106465106, 106468488, 106468951, 106468984, 106470000, 106470299, 106470701, 106473357, 106474235, 106474236, 106474464, 106478072; glutathione S-transferase kappa 1: 106463766.
- 1-Nitronaphthalene-5,6-oxide => 1-Nitro-5-hydroxy-6-glutathionyl-5,6-dihydronaphthalene. 1-Nitronaphthalene-5,6-oxide + Glutathione <=> 1-Nitro-5-hydroxy-6-glutathionyl-5,6-dihydronaphthalene (R07025, EC 2.5.1.18). Catalysed by glutathione S-transferase: 106457591, 106458022, 106462306, 106462310, 106464115, 106465106, 106468488, 106468951, 106468984, 106470000, 106470299, 106470701, 106473357, 106474235, 106474236, 106474464, 106478072; glutathione S-transferase kappa 1: 106463766.
- 1-Nitronaphthalene-5,6-oxide => 1-Nitro-5-glutathionyl-6-hydroxy-5,6-dihydronaphthalene. 1-Nitronaphthalene-5,6-oxide + Glutathione <=> 1-Nitro-5-glutathionyl-6-hydroxy-5,6-dihydronaphthalene (R07026, EC 2.5.1.18). Catalysed by glutathione S-transferase: 106457591, 106458022, 106462306, 106462310, 106464115, 106465106, 106468488, 106468951, 106468984, 106470000, 106470299, 106470701, 106473357, 106474235, 106474236, 106474464, 106478072; glutathione S-transferase kappa 1: 106463766.
- 1-Nitronaphthalene-5,6-oxide => 1-Nitro-5,6-dihydroxy-dihydronaphthalene. 1-Nitronaphthalene-5,6-oxide + H2O <=> 1-Nitro-5,6-dihydroxy-dihydronaphthalene (R07027, EC 3.3.2.9). Catalysed by microsomal epoxide hydrolase: 106458781, 106473233, 106477280.
- Bromobenzene-3,4-oxide => 3,4-Dihydro-3-hydroxy-4-S-glutathionyl bromobenzene. Bromobenzene-3,4-oxide + Glutathione <=> 3,4-Dihydro-3-hydroxy-4-S-glutathionyl bromobenzene (R07069, EC 2.5.1.18). Catalysed by glutathione S-transferase: 106457591, 106458022, 106462306, 106462310, 106464115, 106465106, 106468488, 106468951, 106468984, 106470000, 106470299, 106470701, 106473357, 106474235, 106474236, 106474464, 106478072; glutathione S-transferase kappa 1: 106463766.
- Bromobenzene-3,4-oxide => Bromobenzene-3,4-dihydrodiol. Bromobenzene-3,4-oxide + H2O <=> Bromobenzene-3,4-dihydrodiol (R07071, EC 3.3.2.9). Catalysed by microsomal epoxide hydrolase: 106458781, 106473233, 106477280.
- Bromobenzene-2,3-oxide => 2,3-Dihydro-2-S-glutathionyl-3-hydroxy bromobenzene. Bromobenzene-2,3-oxide + Glutathione <=> 2,3-Dihydro-2-S-glutathionyl-3-hydroxy bromobenzene (R07070, EC 2.5.1.18). Catalysed by glutathione S-transferase: 106457591, 106458022, 106462306, 106462310, 106464115, 106465106, 106468488, 106468951, 106468984, 106470000, 106470299, 106470701, 106473357, 106474235, 106474236, 106474464, 106478072; glutathione S-transferase kappa 1: 106463766.
- Bromobenzene-2,3-oxide => Bromobenzene-2,3-dihydrodiol. Bromobenzene-2,3-oxide + H2O <=> Bromobenzene-2,3-dihydrodiol (R07072, EC 3.3.2.9). Catalysed by microsomal epoxide hydrolase: 106458781, 106473233, 106477280.
- Benzo[a]pyrene-7,8-oxide => Benzo[a]pyrene-7,8-dihydrodiol. Benzo[a]pyrene-7,8-oxide + H2O <=> Benzo[a]pyrene-7,8-dihydrodiol (R07082, EC 3.3.2.9). Catalysed by microsomal epoxide hydrolase: 106458781, 106473233, 106477280.
- Benzo[a]pyrene-7,8-dihydrodiol => 7,8-Dihydro-7-hydroxy-8-S-glutathionyl-benzo[a]pyrene. Benzo[a]pyrene-7,8-dihydrodiol + Glutathione <=> 7,8-Dihydro-7-hydroxy-8-S-glutathionyl-benzo[a]pyrene + H2O (R07084, EC 2.5.1.18). Catalysed by glutathione S-transferase: 106457591, 106458022, 106462306, 106462310, 106464115, 106465106, 106468488, 106468951, 106468984, 106470000, 106470299, 106470701, 106473357, 106474235, 106474236, 106474464, 106478072; glutathione S-transferase kappa 1: 106463766.
- Benzo[a]pyrene-4,5-oxide => 4,5-Dihydro-4-hydroxy-5-S-glutathionyl-benzo[a]pyrene. Benzo[a]pyrene-4,5-oxide + Glutathione <=> 4,5-Dihydro-4-hydroxy-5-S-glutathionyl-benzo[a]pyrene (R07083, EC 2.5.1.18). Catalysed by glutathione S-transferase: 106457591, 106458022, 106462306, 106462310, 106464115, 106465106, 106468488, 106468951, 106468984, 106470000, 106470299, 106470701, 106473357, 106474235, 106474236, 106474464, 106478072; glutathione S-transferase kappa 1: 106463766.
- 2,2-Dichloroacetaldehyde => S-(2,2-Dichloro-1-hydroxy)ethyl glutathione. 2,2-Dichloroacetaldehyde + Glutathione <=> S-(2,2-Dichloro-1-hydroxy)ethyl glutathione (R07091, EC 2.5.1.18). Catalysed by glutathione S-transferase: 106457591, 106458022, 106462306, 106462310, 106464115, 106465106, 106468488, 106468951, 106468984, 106470000, 106470299, 106470701, 106473357, 106474235, 106474236, 106474464, 106478072; glutathione S-transferase kappa 1: 106463766.
- 1,1-Dichloroethylene epoxide => 2-(S-Glutathionyl)acetyl chloride. 1,1-Dichloroethylene epoxide + Glutathione <=> 2-(S-Glutathionyl)acetyl chloride + Hydrochloric acid (R07092, EC 2.5.1.18). Catalysed by glutathione S-transferase: 106457591, 106458022, 106462306, 106462310, 106464115, 106465106, 106468488, 106468951, 106468984, 106470000, 106470299, 106470701, 106473357, 106474235, 106474236, 106474464, 106478072; glutathione S-transferase kappa 1: 106463766.
- 2-(S-Glutathionyl)acetyl chloride => 2-(S-Glutathionyl)acetyl glutathione. 2-(S-Glutathionyl)acetyl chloride + Glutathione <=> 2-(S-Glutathionyl)acetyl glutathione + Hydrochloric acid (R07094, EC 2.5.1.18). Catalysed by glutathione S-transferase: 106457591, 106458022, 106462306, 106462310, 106464115, 106465106, 106468488, 106468951, 106468984, 106470000, 106470299, 106470701, 106473357, 106474235, 106474236, 106474464, 106478072; glutathione S-transferase kappa 1: 106463766.
- Chloroacetyl chloride => S-(2-Chloroacetyl)glutathione. Chloroacetyl chloride + Glutathione <=> S-(2-Chloroacetyl)glutathione + Hydrochloric acid (R07093, EC 2.5.1.18). Catalysed by glutathione S-transferase: 106457591, 106458022, 106462306, 106462310, 106464115, 106465106, 106468488, 106468951, 106468984, 106470000, 106470299, 106470701, 106473357, 106474235, 106474236, 106474464, 106478072; glutathione S-transferase kappa 1: 106463766.
- Chloral hydrate => Trichloroacetate. Chloral hydrate + NAD+ <=> Trichloroacetate + NADH + H+ (R07104, EC 1.2.1.5). Catalysed by aldehyde dehydrogenase (NAD(P)+): 106464028, 106466772.
- Chloral hydrate => Trichloroethanol. Chloral hydrate + NADH + H+ <=> Trichloroethanol + NAD+ + H2O (R07105, EC 1.1.1.1). Catalysed by S-(hydroxymethyl)glutathione dehydrogenase / alcohol dehydrogenase: Fdh (106459688), 106460142, 106463362, 106464329.
- Trichloroethene => S-(1,2-Dichlorovinyl)glutathione. Trichloroethene + Glutathione <=> S-(1,2-Dichlorovinyl)glutathione + Hydrochloric acid (R07100, EC 2.5.1.18). Catalysed by glutathione S-transferase: 106457591, 106458022, 106462306, 106462310, 106464115, 106465106, 106468488, 106468951, 106468984, 106470000, 106470299, 106470701, 106473357, 106474235, 106474236, 106474464, 106478072; glutathione S-transferase kappa 1: 106463766.
- 2-Bromoacetaldehyde => S-(Formylmethyl)glutathione. 2-Bromoacetaldehyde + Glutathione <=> S-(Formylmethyl)glutathione + Hydrobromic acid (R07116, EC 2.5.1.18). Catalysed by glutathione S-transferase: 106457591, 106458022, 106462306, 106462310, 106464115, 106465106, 106468488, 106468951, 106468984, 106470000, 106470299, 106470701, 106473357, 106474235, 106474236, 106474464, 106478072; glutathione S-transferase kappa 1: 106463766.
- 1,2-Dibromoethane => Glutathione episulfonium ion. 1,2-Dibromoethane + Glutathione + H+ <=> Glutathione episulfonium ion + 2 Hydrobromic acid (R07113, EC 2.5.1.18). Catalysed by glutathione S-transferase: 106457591, 106458022, 106462306, 106462310, 106464115, 106465106, 106468488, 106468951, 106468984, 106470000, 106470299, 106470701, 106473357, 106474235, 106474236, 106474464, 106478072; glutathione S-transferase kappa 1: 106463766.
- Aflatoxin B1-exo-8,9-epoxide => Aflatoxin B1exo-8,9-epoxide-GSH. Aflatoxin B1-exo-8,9-epoxide + Glutathione <=> Aflatoxin B1exo-8,9-epoxide-GSH (R09409, EC 2.5.1.18). Catalysed by glutathione S-transferase: 106457591, 106458022, 106462306, 106462310, 106464115, 106465106, 106468488, 106468951, 106468984, 106470000, 106470299, 106470701, 106473357, 106474235, 106474236, 106474464, 106478072; glutathione S-transferase kappa 1: 106463766.
- Aflatoxin B1-exo-8,9-epoxide => Aflatoxin B1 diol. Aflatoxin B1-exo-8,9-epoxide + H2O <=> Aflatoxin B1 diol (R09410, EC 3.3.2.9). Catalysed by microsomal epoxide hydrolase: 106458781, 106473233, 106477280.
- 1a,11b-Dihydro-4,9-dimethylbenz[a]anthra[3,4-b]oxirene => trans-3,4-Dihydro-3,4-dihydroxy-7,12-dimethylbenz[a]anthracene. 1a,11b-Dihydro-4,9-dimethylbenz[a]anthra[3,4-b]oxirene + H2O <=> trans-3,4-Dihydro-3,4-dihydroxy-7,12-dimethylbenz[a]anthracene (R09417, EC 3.3.2.9). Catalysed by microsomal epoxide hydrolase: 106458781, 106473233, 106477280.
- 4-(N-Nitrosomethylamino)-1-(3-pyridyl)-1-butanone => 4-(Methylnitrosamino)-1-(3-pyridyl)-1-butanol. 4-(N-Nitrosomethylamino)-1-(3-pyridyl)-1-butanone + NADPH + H+ <=> 4-(Methylnitrosamino)-1-(3-pyridyl)-1-butanol + NADP+ (R09420, EC 1.1.1.184). Catalysed by carbonyl reductase 1: 106473861; carbonyl reductase 3: 106473014.
- 7,12-Dimethylbenz[a]anthracene 5,6-oxide => trans-5,6-Dihydro-5,6-dihydroxy-7,12-dimethylbenz[a]anthracene. 7,12-Dimethylbenz[a]anthracene 5,6-oxide + H2O <=> trans-5,6-Dihydro-5,6-dihydroxy-7,12-dimethylbenz[a]anthracene (R09443, EC 3.3.2.9). Catalysed by microsomal epoxide hydrolase: 106458781, 106473233, 106477280.

[Compounds on the reference map, across all species]
Nicotine; Naphthalene; 1,4-Naphthoquinone; Naphthalene-1,2-diol; 1,2-Dihydronaphthalene-1,2-diol; Chloroacetic acid; Trichloroethene; Aflatoxin B1; Chloral hydrate; Trichloroethanol; Benzo[a]pyrene; Bromobenzene; 1,2-Dibromoethane; TCE epoxide; Dichloroacetate; Trichloroacetate; Aflatoxin B1exo-8,9-epoxide-GSH; 2-Naphthol; 1-Naphthol; 1,1-Dichloroethylene; 1-Nitronaphthalene; 4-Bromophenol; 9-Hydroxybenzo[a]pyrene; 1,2-Naphthoquinone; 1,2-Dihydroxy-3,4-epoxy-1,2,3,4-tetrahydronaphthalene; 1,4-Dihydroxynaphthalene; (1R,2S)-Naphthalene 1,2-oxide; (1S,2R)-Naphthalene 1,2-oxide; 1-Nitrosonaphthalene; N-Hydroxy-1-aminonaphthalene; 1-Naphthylamine; (1R)-Hydroxy-(2R)-glutathionyl-1,2-dihydronaphthalene; (1S)-Hydroxy-(2S)-glutathionyl-1,2-dihydronaphthalene; (1R)-Glutathionyl-(2R)-hydroxy-1,2-dihydronaphthalene; (1R)-Hydroxy-(2R)-N-acetyl-L-cysteinyl-1,2-dihydronaphthalene; (1R)-N-Acetyl-L-cysteinyl-(2R)-hydroxy-1,2-dihydronaphthalene; (1S)-Hydroxy-(2S)-N-acetyl-L-cysteinyl-1,2-dihydronaphthalene; (1R,2R)-3-[(1,2-Dihydro-2-hydroxy-1-naphthalenyl)thio]-2-oxopropanoic acid; 1-Nitronaphthalene-5,6-oxide; 1-Nitro-5,6-dihydroxy-dihydronaphthalene; 1-Nitronaphthalene-7,8-oxide; 1-Nitro-7-hydroxy-8-glutathionyl-7,8-dihydronaphthalene; 1-Nitro-7-glutathionyl-8-hydroxy-7,8-dihydronaphthalene; 1-Nitro-5-hydroxy-6-glutathionyl-5,6-dihydronaphthalene; 1-Nitro-5-glutathionyl-6-hydroxy-5,6-dihydronaphthalene; Bromobenzene-3,4-oxide; Bromobenzene-2,3-oxide; 2-Bromophenol; Bromobenzene-2,3-dihydrodiol; 4-Bromocatechol; Bromobenzene-3,4-dihydrodiol; 4-Bromophenol-2,3-epoxide; 4-Bromo-3,5-cyclohexadiene-1,2-dione; 3,4-Dihydro-3-hydroxy-4-S-glutathionyl bromobenzene; 2,3-Dihydro-2-S-glutathionyl-3-hydroxy bromobenzene; Benzo[a]pyrene-9,10-oxide; Benzo[a]pyrene-7,8-oxide; Benzo[a]pyrene-4,5-oxide; Benzo[a]pyrene-7,8-dihydrodiol; Benzo[a]pyrene-7,8-dihydrodiol-9,10-oxide; 9-Hydroxybenzo[a]pyrene-4,5-oxide; 4,5-Dihydro-4-hydroxy-5-S-glutathionyl-benzo[a]pyrene; 7,8-Dihydro-7-hydroxy-8-S-glutathionyl-benzo[a]pyrene; 1,1-Dichloroethylene epoxide; 2,2-Dichloroacetaldehyde; Chloroacetyl chloride; 2,2-Dichloro-1,1-ethanediol; S-(2,2-Dichloro-1-hydroxy)ethyl glutathione; 2-S-Glutathionyl acetate; 2-(S-Glutathionyl)acetyl glutathione; S-(2-Chloroacetyl)glutathione; 2-(S-Glutathionyl)acetyl chloride; Chloral; Dichloroacetyl chloride; S-(1,2-Dichlorovinyl)glutathione; Trichloroethanol glucuronide; 2-Bromoacetaldehyde; S-(Formylmethyl)glutathione; Thiodiacetic acid; Thiodiacetic acid sulfoxide; Glutathione episulfonium ion; S-(2-Hydroxyethyl)glutathione; S-(2-Hydroxyethyl)-N-acetyl-L-cysteine; S-[2-(N7-Guanyl)ethyl]-N-acetyl-L-cysteine; 4-(N-Nitrosomethylamino)-1-(3-pyridyl)-1-butanone; Aflatoxin M1; 7,12-Dimethylbenz[a]anthracene; 1a,11b-Dihydro-4,9-dimethylbenz[a]anthra[3,4-b]oxirene; trans-3,4-Dihydro-3,4-dihydroxy-7,12-dimethylbenz[a]anthracene; (1aalpha,2beta,3alpha,11calpha)-1a,2,3,11c-Tetrahydro-6,11-dimethylbenzo[6,7]phenanthro[3,4-b]oxirene-2,3-diol; 7-Hydroxymethyl-12-methylbenz[a]anthracene; 7-Hydroxymethyl-12-methylbenz[a]anthracene sulfate; 4-[(Hydroxymethyl)nitrosoamino]-1-(3-pyridinyl)-1-butanone; 4-(Nitrosoamino)-1-(3-pyridinyl)-1-butanone; 4-Hydroxy-1-(3-pyridinyl)-1-butanone; 4-Hydroxy-4-(methylnitrosoamino)-1-(3-pyridinyl)-1-butanone; 4-Oxo-1-(3-pyridyl)-1-butanone; N-Nitrosomethanamine; 3-Succinoylpyridine; 4-(Methylnitrosamino)-1-(3-pyridyl)-1-butanol; 1-(Methylnitrosoamino)-4-(3-pyridinyl)-1,4-butanediol; 5-(3-Pyridyl)-2-hydroxytetrahydrofuran; gamma-Hydroxy-3-pyridinebutanoate; alpha-[3-[(Hydroxymethyl)nitrosoamino]propyl]-3-pyridinemethanol; alpha-[3-(Nitrosoamino)propyl]-3-pyridinemethanol; 1-(3-Pyridinyl)-1,4-butanediol; Aflatoxin Q1; Aflatoxin B1-exo-8,9-epoxide; Aflatoxin B1 diol; Aflatoxin B1 dialdehyde; 6-[2,3-Dihydroxy-1-(hydroxymethyl)propyl]-1,2-dihydro-7-hydroxy-9-methoxy-cyclopenta[c][1]benzopyran-3,4-dione; 1,2,3,4-Tetrahydro-alpha,7-dihydroxy-beta-(hydroxymethyl)-9-methoxy-3,4-dioxocyclopenta[c][1]benzopyran-6-propanal; alpha-(1,2-Dihydroxyethyl)-1,2,3,4-tetrahydro-7-hydroxy-9-methoxy-3,4-dioxocyclopenta[c][1]benzopyran-6-acetaldehyde; Aflatoxin-M1-8,9-epoxide; Aflatoxin B1-endo-8,9-epoxide; 4-(Methylnitrosamino)-1-(1-oxido-3-pyridinyl)-1-butanone; 4-(Methylnitrosamino)-1-(3-pyridyl-N-oxide)-1-butanol; 7,12-Dimethylbenz[a]anthracene 5,6-oxide; 4-(Methylnitrosamino)-1-(3-pyridyl)-1-butanol glucuronide; NNAL-N-glucuronide; trans-5,6-Dihydro-5,6-dihydroxy-7,12-dimethylbenz[a]anthracene
